Organism: Malus domestica
Source: MapMan bin assignment (PLAZA 5.0)

Metal cation transporter (17):
MD13G1062600, MD08G1238500, MD08G1238700, MD15G1430500, MD16G1207000, MD10G1191900, MD10G1108400, MD11G1153500, MD01G1113000, MD16G1060900, MD05G1204800, MD15G1304300, MD03G1131000, MD09G1225700, MD05G1102700, MD17G1224500, MD13G1205200

Metal cation transporter (7):
MD03G1022500, MD05G1049600, MD05G1290900, MD10G1056700, MD10G1266700, MD16G1203400, MD17G1138500

MapMan bin: Solute transport > channels > CorA family
Identifier: 24.3.3
Parent bin: Solute transport > channels
Child terms with annotated genes: Solute transport > channels > CorA family > metal cation transporter (MRS/MGT) (17); Solute transport > channels > CorA family > metal cation transporter (CorA) (7)
